Mureine biosynthesis in Polymorphum gilvum SL003B-26A1

Genome GCF_000192745.1 (Alphaproteobacteria); 11 of 11 orthologous groups present.

- MurA, UDP-N-acetylglucosamine enolpyruvyl transferase (COG0766; EC 2.5.1.7): SL003B_RS15670 (WP_013653839.1, 429 aa)
- MurB, UDP-N-acetylmuramate dehydrogenase (COG0812; 1.3.1.98): SL003B_RS06830 (WP_013652094.1, 317 aa)
- MurC, UDP-N-acetylmuramate-alanine ligase (COG0773; EC 6.3.2.8): SL003B_RS06825 (WP_041375415.1, 470 aa)
- MurD, UDP-N-acetylmuramoylalanine-D-glutamate ligase (COG0771; EC 6.3.2.9): SL003B_RS06810 (WP_013652090.1, 466 aa)
- MurE, UDP-N-acetylmuramyl tripeptide synthase (COG0769; EC 6.3.2.13): SL003B_RS06795 (WP_013652087.1, 489 aa)
- MurF, UDP-N-acetylmuramyl pentapeptide synthase (COG0770; EC 6.3.2.10): SL003B_RS06800 (WP_013652088.1, 476 aa)
- Rfe, UDP-N-acetylmuramyl pentapeptide phosphotransferase/UDP-N-acetylglucosamine-1-phosphate transferase (COG0472; EC 2.7.8.13): SL003B_RS06805 (WP_013652089.1, 361 aa)
- MurG, UDP-N-acetylglucosamine:LPS N-acetylglucosamine transferase (COG0707; EC 2.4.1.227): SL003B_RS06820 (WP_013652092.1, 372 aa)
- MurI, Glutamate racemase (COG0796; EC 5.1.1.3): SL003B_RS07910 (WP_041375436.1, 262 aa)
- DdlA, D-alanine-D-alanine ligase (COG1181; EC 6.3.2.4): SL003B_RS00715 (WP_013650903.1, 352 aa), SL003B_RS06835 (WP_013652095.1, 308 aa), SL003B_RS13295 (WP_041375534.1, 593 aa)
- Alr, Alanine racemase (COG0787; EC 5.1.1.1): SL003B_RS12165 (WP_041375514.1, 380 aa)
